Organism: [Clostridium] methylpentosum DSM 5476. Proteins placed by automatic annotation (unreviewed entries).

Member: phenylacetate--CoA ligase (EC 6.2.1.30). Genes: CLOSTMETH_00051 (C0E879), CLOSTMETH_00055 (C0E882)
  2-phenylacetate + ATP + CoA = phenylacetyl-CoA + AMP + diphosphate [RHEA:20956]

Pathway: phenylacetate degradation (aromatic compound metabolism) in [Clostridium] methylpentosum DSM 5476.
